Organism: Brassica rapa
Source: MapMan bin assignment (PLAZA 5.0)

Ribonucleoside-diphosphate reductase heterodimer (5):
BraA07t28674Z, BraA08t34320Z, BraA06t27500Z, BraA06t27076Z, BraA02t08511Z

Thymidylate synthase (4):
BraA03t13707Z, BraA03t11948Z, BraA03t15371Z, BraA01t00379Z

MapMan bin: Nucleotide metabolism > deoxynucleotides > biosynthesis
Identifier: 6.3.1
Parent bin: Nucleotide metabolism > deoxynucleotides
Child terms with annotated genes: Nucleotide metabolism > deoxynucleotides > biosynthesis > ribonucleoside-diphosphate reductase heterodimer (5); Nucleotide metabolism > deoxynucleotides > biosynthesis > thymidylate synthase (4)
